Pentose phosphate pathway in Hydrogenophaga pseudoflava

Class: Carbohydrate degradation. Proteins placed by automatic annotation (unreviewed entries).

Sub-pathway: D-ribose 5-phosphate from D-ribulose 5-phosphate (non-oxidative stage)
Step 1 of 1: ribose-5-phosphate isomerase (EC 5.3.1.6). Genes: rpiA (HPF_14625, A0A4V1ABS0)
  aldehydo-D-ribose 5-phosphate = D-ribulose 5-phosphate [RHEA:14657]

Sub-pathway: D-glyceraldehyde 3-phosphate and beta-D-fructose 6-phosphate from D-ribose 5-phosphate and D-xylulose 5-phosphate (non-oxidative stage)
Step 2 of 3: transaldolase (EC 2.2.1.2). Genes: tal (HPF_19955, A0A4P6X1B2)
  D-sedoheptulose 7-phosphate + D-glyceraldehyde 3-phosphate = D-erythrose 4-phosphate + beta-D-fructose 6-phosphate [RHEA:17053]

Sub-pathway: D-ribulose 5-phosphate from D-glucose 6-phosphate (oxidative stage)
Step 1 of 3: glucose-6-phosphate dehydrogenase (NADP(+)) (EC 1.1.1.49); glucose-6-phosphate dehydrogenase [NAD(P)(+)] (EC 1.1.1.363). Genes: zwf (HPF_08870, A0A4P6WZT2)
  D-glucose 6-phosphate + NADP(+) = 6-phospho-D-glucono-1,5-lactone + NADPH + H(+) [RHEA:15841]
Step 2 of 3: 6-phosphogluconolactonase (EC 3.1.1.31). Genes: pgl (HPF_08865, A0A4P6WZG7)
  6-phospho-D-glucono-1,5-lactone + H2O = 6-phospho-D-gluconate + H(+) [RHEA:12556]
